A KEGG organism pathway
Organism: Thermaerobacter sp. FW80 (Prokaryotes > Bacteria > Clostridia > Thermaerobacter)
The steps and any description are KEGG's general ones. This genome's genes are matched to them by orthology.

Reaction sequence 1
(1) UDP-glucose => UDP-glucuronate. UDP-glucose + H2O + 2 NAD+ <=> UDP-glucuronate + 2 NADH + 2 H+ (R00286, EC 1.1.1.22). Catalysed by UDPglucose 6-dehydrogenase: E1B22_07215.
(2) UDP-glucuronate <=> UDP-D-galacturonate (R01385, EC 5.1.3.6). Catalysed by UDP-glucuronate 4-epimerase: E1B22_06135.

Further reactions
- D-Glucuronolactone <=> D-Glucarate. D-Glucuronolactone + NAD+ + 2 H2O <=> D-Glucarate + NADH + H+ (R02957, EC 1.2.1.3). Catalysed by aldehyde dehydrogenase (NAD+): E1B22_11150.
- 2,5-Dioxopentanoate <=> 2-Oxoglutarate. 2,5-Dioxopentanoate + NADP+ + H2O <=> 2-Oxoglutarate + NADPH + H+ (R00264, EC 1.2.1.3). Catalysed by aldehyde dehydrogenase (NAD+): E1B22_11150.

Name of this pathway: Ascorbate and aldarate metabolism - Thermaerobacter sp. FW80
KEGG pathway thef00053
Class: Metabolism > Carbohydrate metabolism

Modules complete in this genome
- UDP-GlcA/GalA biosynthesis, UDP-Glc => UDP-GlcA => UDP-GalA (M00999)
